Clusters of the STRING functional association network
Organism: Azoarcus sp. CIB

Conserved hypothetical protein (Lin0512_fam), and Cobaltochelatase activity: AKU13366.1 (Gamma-aminobutyrate transport protein, RpoS-dependent, APC family); AKU13367.1 (Cobaltochelatase CobS subunit); AKU13368.1 (Cobaltochelatase CobT subunit); AKU13369.1 (Hypothetical protein); AKU13370.1 (Hypothetical protein)
Mixed, incl. Suppression of phagosomal maturation, and SNARE associated Golgi protein: AKU10043.1 (4-hydroxybenzoate transporter); AKU10092.1 (Proton symporter protein); dctA (Sodium-dicarboxylate symporter); AKU11025.1 (MFS transporter); AKU11066.1 (Major facilitator superfamily MFS_1); AKU11067.1 (Amidohydrolase); AKU11075.1 (D-serine/D-alanine/glycine transporter); AKU11374.1 (Major facilitator superfamily protein); AKU11523.1 (Benzoate MFS transporter); AKU12035.1 (Major facilitator superfamily MFS_1, MFS transporter, MHS family, prol); AKU12804.1 (Aromatic acid:H+ symporter (AAHS) family MFS transporter); AKU13381.1 (Alx protein); AKU13901.1 (MFS family transporter); AKU13903.1 (Hypothetical protein); AKU13970.1 (DedA protein); AKU14245.1 (Putative MFS transporter); AKU14359.1 (Drug resistance transporter, Bcr/CflA subfamily)
Major Facilitator Superfamily, and Symport: AKU10043.1 (4-hydroxybenzoate transporter); AKU10092.1 (Proton symporter protein); dctA (Sodium-dicarboxylate symporter); AKU11025.1 (MFS transporter); AKU11066.1 (Major facilitator superfamily MFS_1); AKU11067.1 (Amidohydrolase); AKU11075.1 (D-serine/D-alanine/glycine transporter); AKU11523.1 (Benzoate MFS transporter); AKU12035.1 (Major facilitator superfamily MFS_1, MFS transporter, MHS family, prol); AKU12804.1 (Aromatic acid:H+ symporter (AAHS) family MFS transporter)
Major Facilitator Superfamily: AKU10043.1 (4-hydroxybenzoate transporter); AKU10092.1 (Proton symporter protein); dctA (Sodium-dicarboxylate symporter); AKU11523.1 (Benzoate MFS transporter); AKU12035.1 (Major facilitator superfamily MFS_1, MFS transporter, MHS family, prol)
Xenobiotic export from cell, and Sugar (and other) transporter: AKU11374.1 (Major facilitator superfamily protein); AKU13901.1 (MFS family transporter); AKU13903.1 (Hypothetical protein); AKU14245.1 (Putative MFS transporter); AKU14359.1 (Drug resistance transporter, Bcr/CflA subfamily)
Mostly uncharacterized, incl. RNA capping, and Lipid-binding: AKU13339.1 (Metallophosphoesterase); AKU13340.1 (Glycosyltransferase family protein); AKU13341.1 (Hypothetical protein); AKU13604.1 (Hypothetical protein); AKU13605.1 (Short-chain dehydrogenase/reductase SDR); AKU13606.1 (Hypothetical protein); AKU13607.1 (Symporter protein); AKU13608.1 (Hypothetical protein); AKU13609.1 (Cyclopropane-fatty-acyl-phospholipid synthase); AKU13610.1 (Hypothetical protein); AKU13611.1 (FAD dependent oxidoreductase); AKU13612.1 (MerR family transcriptional regulator); AKU13781.1 (Deoxyribodipyrimidine photo-lyase); AKU13783.1 (Holliday junction resolvase); AKU14485.1 (Lipocalin)
Mixed, incl. SnoaL-like domain, and Methyltransferase domain: AKU13604.1 (Hypothetical protein); AKU13605.1 (Short-chain dehydrogenase/reductase SDR); AKU13606.1 (Hypothetical protein); AKU13607.1 (Symporter protein); AKU13609.1 (Cyclopropane-fatty-acyl-phospholipid synthase); AKU13610.1 (Hypothetical protein); AKU13611.1 (FAD dependent oxidoreductase)
Mostly uncharacterized, incl. Chromate transport, and RNA ligase activity: AKU10918.1 (Hypothetical protein); AKU11951.1 (Hypothetical protein); AKU11952.1 (2-5 RNA ligase); AKU11955.1 (Hypothetical protein); AKU11956.1 (Hypothetical protein); AKU11957.1 (Hypothetical protein); AKU11958.1 (Pyruvate formate-lyase activating enzyme); AKU11959.1 (Putative phosphoribosyltransferase); AKU11961.1 (Chromate resistance exported protein); AKU11962.1 (TnOtChr-like ChrA chromate transporter); AKU11963.1 (Hypothetical protein); AKU11965.1 (Glyoxalase/bleomycin resistance protein/dioxygenase); AKU11966.1 (K+-dependent Na+/Ca+ exchanger-like protein); AKU12448.1 (Hypothetical protein); AKU12449.1 (Hypothetical protein); AKU12632.1 (Putative phosphoribosyltransferase); AKU12708.1 (ATP-dependent protease); AKU12709.1 (Hypothetical protein); AKU13270.1 (Hypothetical protein); AKU13271.1 (Hypothetical protein); AKU13272.1 (Hypothetical protein); AKU13273.1 (Hypothetical protein); AKU13274.1 (Hypothetical protein); AKU13275.1 (Chromate transporter subunit B); AKU13276.1 (Chromate transporter subunit A); cca (Multifunctional tRNA nucleotidyl transferase/23-cyclic phosphodiestera)
Mixed, incl. RNA ligase activity, and Ferrous iron binding: AKU10918.1 (Hypothetical protein); AKU11951.1 (Hypothetical protein); AKU11952.1 (2-5 RNA ligase); AKU11955.1 (Hypothetical protein); AKU11956.1 (Hypothetical protein); AKU11957.1 (Hypothetical protein); AKU11958.1 (Pyruvate formate-lyase activating enzyme); AKU11959.1 (Putative phosphoribosyltransferase); AKU11961.1 (Chromate resistance exported protein); AKU11962.1 (TnOtChr-like ChrA chromate transporter); AKU11963.1 (Hypothetical protein); AKU11965.1 (Glyoxalase/bleomycin resistance protein/dioxygenase); AKU11966.1 (K+-dependent Na+/Ca+ exchanger-like protein); AKU12632.1 (Putative phosphoribosyltransferase); cca (Multifunctional tRNA nucleotidyl transferase/23-cyclic phosphodiestera)
Mixed, incl. RNA ligase activity, and Ferrous iron binding: AKU10918.1 (Hypothetical protein); AKU11951.1 (Hypothetical protein); AKU11952.1 (2-5 RNA ligase); AKU11955.1 (Hypothetical protein); AKU11956.1 (Hypothetical protein); AKU11957.1 (Hypothetical protein); AKU11958.1 (Pyruvate formate-lyase activating enzyme); AKU11959.1 (Putative phosphoribosyltransferase); AKU12632.1 (Putative phosphoribosyltransferase); cca (Multifunctional tRNA nucleotidyl transferase/23-cyclic phosphodiestera)
Ferrous iron binding, and RNA ligase activity: AKU11952.1 (2-5 RNA ligase); AKU11955.1 (Hypothetical protein); AKU11956.1 (Hypothetical protein); AKU11957.1 (Hypothetical protein); AKU11958.1 (Pyruvate formate-lyase activating enzyme)
Mixed, incl. Chromate transport, and Lactoylglutathione lyase activity: AKU11961.1 (Chromate resistance exported protein); AKU11962.1 (TnOtChr-like ChrA chromate transporter); AKU11963.1 (Hypothetical protein); AKU11965.1 (Glyoxalase/bleomycin resistance protein/dioxygenase); AKU11966.1 (K+-dependent Na+/Ca+ exchanger-like protein)
Mixed, incl. Polyketide cyclase / dehydrase and lipid transport, and Lipoprotein localization to outer membrane: AKU13270.1 (Hypothetical protein); AKU13271.1 (Hypothetical protein); AKU13272.1 (Hypothetical protein); AKU13273.1 (Hypothetical protein); AKU13274.1 (Hypothetical protein)
Mixed, incl. Chromosome partition, and Telomere recombination: AKU12518.1 (Ribosomal large subunit pseudouridine synthase B); AKU12519.1 (Putative transcriptional regulator, helix-turn-helix type); AKU12520.1 (Hypothetical protein); AKU12521.1 (tryptophanyl-tRNA synthetase); AKU12522.1 (Hypothetical protein); AKU12523.1 (Putative translation factor YrdC/Sua5); AKU12524.1 (Metal-dependent phosphoesterase); smc (Chromosome partition protein Smc)
Mostly uncharacterized, incl. Response to osmotic stress, and CsbD-like: AKU10939.1 (Putative H+/gluconate symporter); AKU10940.1 (Putative oxidoreductase, aryl-alcohol dehydrogenase like protein); AKU10941.1 (NADP oxidoreductase, coenzyme f420-dependent:6-phosphogluconate dehydr); AKU10942.1 (Hypothetical protein); AKU11472.1 (Hypothetical protein); AKU11611.1 (Cytochrome c); AKU12133.1 (Hypothetical protein); AKU12134.1 (Putative lipoprotein); AKU12135.1 (Hypothetical protein); AKU12136.1 (CsbD-like protein); AKU12137.1 (Hypothetical protein); AKU12138.1 (Hypothetical protein); AKU12139.1 (N-formylglutamate amidohydrolase); AKU12140.1 (Transglutaminase domain-containing protein); AKU12142.1 (Hypothetical protein); AKU12143.1 (Hypothetical protein); AKU12145.1 (AsmA); AKU12172.1 (Phospholipase/carboxylesterase); AKU12173.1 (Beta-(1,2)-glucan production associated transmembrane protein); AKU12174.1 (Hypothetical protein); AKU12175.1 (Putative transport-associated protein); AKU12176.1 (Hypothetical protein); AKU12177.1 (Fatty acid desaturase); AKU12178.1 (Hypothetical protein); AKU12179.1 (Protein of unknown function DUF1328); AKU12186.1 (Hypothetical protein); AKU12187.1 (Hypothetical protein); AKU12188.1 (Hypothetical protein); AKU12786.1 (Hypothetical protein); AKU12787.1 (Hypothetical protein); AKU12788.1 (Hypothetical protein); AKU13143.1 (Hypothetical protein); AKU13144.1 (Hypothetical protein); AKU13145.1 (Transglutaminase domain-containing protein); AKU13146.1 (Hypothetical protein); AKU13147.1 (Hypothetical protein); AKU13148.1 (Hypothetical protein); AKU13149.1 (Phospholipase); AKU13150.1 (Short chain dehydrogenase); AKU13323.1 (Hypothetical protein); AKU13325.1 (Hypothetical protein); AKU13326.1 (Hypothetical protein); AKU13327.1 (2-hydroxy-3-oxopropionate reductase); AKU13329.1 (Hypothetical protein); AKU13331.1 (DoxD family protein); AKU14180.1 (Transcriptional regulator, AraC family); AKU14181.1 (Hypothetical protein); AKU14182.1 (Hypothetical protein); AKU14183.1 (Hypothetical protein); AKU14184.1 (Hypothetical protein)
Mostly uncharacterized, incl. Response to osmotic stress, and CsbD-like: AKU10939.1 (Putative H+/gluconate symporter); AKU10940.1 (Putative oxidoreductase, aryl-alcohol dehydrogenase like protein); AKU10941.1 (NADP oxidoreductase, coenzyme f420-dependent:6-phosphogluconate dehydr); AKU10942.1 (Hypothetical protein); AKU11472.1 (Hypothetical protein); AKU11611.1 (Cytochrome c); AKU12133.1 (Hypothetical protein); AKU12134.1 (Putative lipoprotein); AKU12135.1 (Hypothetical protein); AKU12136.1 (CsbD-like protein); AKU12142.1 (Hypothetical protein); AKU12145.1 (AsmA); AKU12172.1 (Phospholipase/carboxylesterase); AKU12173.1 (Beta-(1,2)-glucan production associated transmembrane protein); AKU12174.1 (Hypothetical protein); AKU12175.1 (Putative transport-associated protein); AKU12176.1 (Hypothetical protein); AKU12177.1 (Fatty acid desaturase); AKU12178.1 (Hypothetical protein); AKU12179.1 (Protein of unknown function DUF1328); AKU12186.1 (Hypothetical protein); AKU12187.1 (Hypothetical protein); AKU12188.1 (Hypothetical protein); AKU12786.1 (Hypothetical protein); AKU12787.1 (Hypothetical protein); AKU12788.1 (Hypothetical protein); AKU13323.1 (Hypothetical protein); AKU13325.1 (Hypothetical protein); AKU13326.1 (Hypothetical protein); AKU13327.1 (2-hydroxy-3-oxopropionate reductase); AKU13329.1 (Hypothetical protein); AKU13331.1 (DoxD family protein); AKU14180.1 (Transcriptional regulator, AraC family); AKU14181.1 (Hypothetical protein); AKU14182.1 (Hypothetical protein); AKU14183.1 (Hypothetical protein); AKU14184.1 (Hypothetical protein)
Mostly uncharacterized, incl. Response to osmotic stress, and CsbD-like: AKU10939.1 (Putative H+/gluconate symporter); AKU10940.1 (Putative oxidoreductase, aryl-alcohol dehydrogenase like protein); AKU10941.1 (NADP oxidoreductase, coenzyme f420-dependent:6-phosphogluconate dehydr); AKU10942.1 (Hypothetical protein); AKU11472.1 (Hypothetical protein); AKU11611.1 (Cytochrome c); AKU12133.1 (Hypothetical protein); AKU12134.1 (Putative lipoprotein); AKU12135.1 (Hypothetical protein); AKU12136.1 (CsbD-like protein); AKU12142.1 (Hypothetical protein); AKU12145.1 (AsmA); AKU12172.1 (Phospholipase/carboxylesterase); AKU12173.1 (Beta-(1,2)-glucan production associated transmembrane protein); AKU12174.1 (Hypothetical protein); AKU12175.1 (Putative transport-associated protein); AKU12176.1 (Hypothetical protein); AKU12177.1 (Fatty acid desaturase); AKU12178.1 (Hypothetical protein); AKU12179.1 (Protein of unknown function DUF1328); AKU12186.1 (Hypothetical protein); AKU12187.1 (Hypothetical protein); AKU12188.1 (Hypothetical protein); AKU12786.1 (Hypothetical protein); AKU12787.1 (Hypothetical protein); AKU12788.1 (Hypothetical protein); AKU14180.1 (Transcriptional regulator, AraC family); AKU14181.1 (Hypothetical protein); AKU14182.1 (Hypothetical protein); AKU14183.1 (Hypothetical protein); AKU14184.1 (Hypothetical protein)
Mixed, incl. Response to osmotic stress, and CsbD-like: AKU11472.1 (Hypothetical protein); AKU12133.1 (Hypothetical protein); AKU12134.1 (Putative lipoprotein); AKU12135.1 (Hypothetical protein); AKU12136.1 (CsbD-like protein); AKU12142.1 (Hypothetical protein); AKU12145.1 (AsmA); AKU12172.1 (Phospholipase/carboxylesterase); AKU12173.1 (Beta-(1,2)-glucan production associated transmembrane protein); AKU12174.1 (Hypothetical protein); AKU12175.1 (Putative transport-associated protein); AKU12177.1 (Fatty acid desaturase); AKU12178.1 (Hypothetical protein); AKU12179.1 (Protein of unknown function DUF1328)
Response to osmotic stress, and CsbD-like: AKU12133.1 (Hypothetical protein); AKU12134.1 (Putative lipoprotein); AKU12142.1 (Hypothetical protein); AKU12175.1 (Putative transport-associated protein); AKU12179.1 (Protein of unknown function DUF1328)
Mixed, incl. AI-2E family transporter, and Carboxylic ester hydrolase activity: AKU12172.1 (Phospholipase/carboxylesterase); AKU12173.1 (Beta-(1,2)-glucan production associated transmembrane protein); AKU12174.1 (Hypothetical protein); AKU12177.1 (Fatty acid desaturase); AKU12178.1 (Hypothetical protein)
Mixed, incl. DUF883 N-terminal domain, and DJ-1/PfpI family: AKU10939.1 (Putative H+/gluconate symporter); AKU10940.1 (Putative oxidoreductase, aryl-alcohol dehydrogenase like protein); AKU10941.1 (NADP oxidoreductase, coenzyme f420-dependent:6-phosphogluconate dehydr); AKU10942.1 (Hypothetical protein); AKU12176.1 (Hypothetical protein); AKU12786.1 (Hypothetical protein); AKU12787.1 (Hypothetical protein); AKU12788.1 (Hypothetical protein); AKU14180.1 (Transcriptional regulator, AraC family); AKU14181.1 (Hypothetical protein); AKU14182.1 (Hypothetical protein); AKU14183.1 (Hypothetical protein); AKU14184.1 (Hypothetical protein)
Mixed, incl. DJ-1/PfpI family, and DUF883 N-terminal domain: AKU14180.1 (Transcriptional regulator, AraC family); AKU14181.1 (Hypothetical protein); AKU14182.1 (Hypothetical protein); AKU14183.1 (Hypothetical protein); AKU14184.1 (Hypothetical protein)
Mixed, incl. cob(I)yrinic acid a,c-diamide adenosyltransferase activity, and DoxX: AKU13323.1 (Hypothetical protein); AKU13325.1 (Hypothetical protein); AKU13326.1 (Hypothetical protein); AKU13327.1 (2-hydroxy-3-oxopropionate reductase); AKU13329.1 (Hypothetical protein); AKU13331.1 (DoxD family protein)
Mixed, incl. Circularly permuted ATP-grasp type 2 , and Bacterial transglutaminase-like N-terminal region: AKU12137.1 (Hypothetical protein); AKU12138.1 (Hypothetical protein); AKU12139.1 (N-formylglutamate amidohydrolase); AKU12140.1 (Transglutaminase domain-containing protein); AKU13143.1 (Hypothetical protein); AKU13144.1 (Hypothetical protein); AKU13145.1 (Transglutaminase domain-containing protein); AKU13146.1 (Hypothetical protein); AKU13147.1 (Hypothetical protein); AKU13148.1 (Hypothetical protein); AKU13149.1 (Phospholipase); AKU13150.1 (Short chain dehydrogenase)
Circularly permuted ATP-grasp type 2 , and Bacterial transglutaminase-like N-terminal region: AKU13143.1 (Hypothetical protein); AKU13144.1 (Hypothetical protein); AKU13145.1 (Transglutaminase domain-containing protein); AKU13146.1 (Hypothetical protein); AKU13147.1 (Hypothetical protein); AKU13148.1 (Hypothetical protein)
Mostly uncharacterized, incl. Gas transport, and Zinc carboxypeptidase: AKU09918.1 (Hypothetical protein); AKU09919.1 (Putative hemerythrin-like protein); AKU10039.1 (ATPase); tpm (Thiopurine S-methyltransferase); AKU10041.1 (Fructosamine kinase); AKU10042.1 (Hemerythrin-like metal-binding protein); AKU10109.1 (Hypothetical protein); AKU10111.1 (Putative phospholipid/glycerol acyltransferase); AKU11129.1 (Hypothetical protein); AKU11132.1 (Hypothetical protein); AKU11133.1 (Hypothetical protein); AKU11134.1 (Carboxypeptidase); AKU11135.1 (Hydrolase or acyltransferase-like protein); AKU11947.1 (Hypothetical protein); AKU11948.1 (Hypothetical protein); AKU11949.1 (Flavodoxin protein); AKU11950.1 (Hypothetical protein); AKU12123.1 (Hypothetical protein); AKU12124.1 (Hypothetical protein); AKU12125.1 (Hypothetical protein); AKU12126.1 (cAMP-binding protein); AKU12422.1 (Hemerythrin-like metal-binding protein); AKU13445.1 (Hypothetical protein)
Mixed, incl. Gas transport, and Solute carrier family 35: AKU09918.1 (Hypothetical protein); AKU09919.1 (Putative hemerythrin-like protein); AKU10039.1 (ATPase); tpm (Thiopurine S-methyltransferase); AKU10041.1 (Fructosamine kinase); AKU10042.1 (Hemerythrin-like metal-binding protein); AKU10109.1 (Hypothetical protein); AKU10111.1 (Putative phospholipid/glycerol acyltransferase); AKU11947.1 (Hypothetical protein); AKU11948.1 (Hypothetical protein); AKU11949.1 (Flavodoxin protein); AKU11950.1 (Hypothetical protein); AKU12422.1 (Hemerythrin-like metal-binding protein)
Mixed, incl. Gas transport, and Solute carrier family 35: AKU09918.1 (Hypothetical protein); AKU09919.1 (Putative hemerythrin-like protein); AKU11947.1 (Hypothetical protein); AKU11948.1 (Hypothetical protein); AKU11949.1 (Flavodoxin protein); AKU11950.1 (Hypothetical protein); AKU12422.1 (Hemerythrin-like metal-binding protein)
Mixed, incl. Thiopurine S-methyltransferase (TPMT), and Phosphotransferase enzyme family: AKU10039.1 (ATPase); tpm (Thiopurine S-methyltransferase); AKU10041.1 (Fructosamine kinase); AKU10042.1 (Hemerythrin-like metal-binding protein); AKU10109.1 (Hypothetical protein); AKU10111.1 (Putative phospholipid/glycerol acyltransferase)
Mixed, incl. Zinc carboxypeptidase, and Alpha/beta hydrolase family: AKU11129.1 (Hypothetical protein); AKU11132.1 (Hypothetical protein); AKU11133.1 (Hypothetical protein); AKU11134.1 (Carboxypeptidase); AKU11135.1 (Hydrolase or acyltransferase-like protein); AKU13445.1 (Hypothetical protein)
Uncharacterized: AKU12154.1 (Hypothetical protein); AKU12155.1 (Hypothetical protein); AKU12156.1 (Hypothetical protein); AKU12158.1 (Merozoite surface protein 1 (MSP1) C-terminus); AKU12159.1 (Hypothetical protein); AKU12160.1 (Hypothetical protein)
Mostly uncharacterized, incl. Fatty acid transport, and Fibronectin type 3 domain: AKU10469.1 (Membrane-bound lytic murein transglycosylase A); AKU10470.1 (Hypothetical protein); AKU10471.1 (ATPase, AAA family protein); AKU11297.1 (Transposase IS3/IS911 family protein); AKU11649.1 (Hypothetical protein); AKU11650.1 (Hypothetical protein); AKU11651.1 (Hypothetical protein); AKU11652.1 (Hypothetical protein); AKU11653.1 (Phage integrase family protein); AKU11654.1 (Hypothetical protein); map (Methionine aminopeptidase, type I); AKU14095.1 (Long-chain-fatty acid transport protein); AKU14096.1 (acyl-CoA thioesterase); AKU14100.1 (Transcriptional regulator, TetR family); AKU14101.1 (Fibronectin type III repeat, DUF2341 repeat and LamG-like domain-conta)
Mixed, incl. DNA integration: AKU11649.1 (Hypothetical protein); AKU11650.1 (Hypothetical protein); AKU11651.1 (Hypothetical protein); AKU11652.1 (Hypothetical protein); AKU11653.1 (Phage integrase family protein)
Mixed, incl. Fatty acid transport, and Fibronectin type 3 domain: AKU10469.1 (Membrane-bound lytic murein transglycosylase A); AKU10470.1 (Hypothetical protein); AKU10471.1 (ATPase, AAA family protein); AKU14095.1 (Long-chain-fatty acid transport protein); AKU14096.1 (acyl-CoA thioesterase); AKU14100.1 (Transcriptional regulator, TetR family); AKU14101.1 (Fibronectin type III repeat, DUF2341 repeat and LamG-like domain-conta)
Mixed, incl. Helix_turn_helix ASNC type, and Aspartate family amino acid catabolic process: AKU10224.1 (Leucine-responsive regulatory protein); AKU10669.1 (Transcriptional regulator, AsnC family); AKU10969.1 (Transcriptional regulator, AsnC family); AKU10970.1 (Lysine 2,3-aminomutase); AKU10971.1 (Zinc-binding alcohol dehydrogenase); AKU10972.1 (Hypothetical protein); AKU10973.1 (D-lysine 5,6-aminomutase, alpha subunit); AKU10974.1 (L-beta-lysine 5,6-aminomutase, beta subunit); AKU10975.1 (Hypothetical protein); AKU10976.1 (Hypothetical protein); AKU10978.1 (Metal dependent phosphohydrolase, putative); AKU11827.1 (Transcriptional regulator, AsnC family); AKU13073.1 (Transcriptional regulator, AsnC family); AKU13455.1 (Putative inorganic pyrophosphate phosphatase); AKU13630.1 (Transcriptional regulator, AsnC family); AKU13631.1 (FKBP-type peptidyl-prolyl cis-trans isomerase FkpA); AKU14159.1 (Hypothetical protein); AKU14210.1 (Rhodanese-like protein)
Aspartate family amino acid catabolic process, and B12 binding domain: AKU10970.1 (Lysine 2,3-aminomutase); AKU10971.1 (Zinc-binding alcohol dehydrogenase); AKU10972.1 (Hypothetical protein); AKU10973.1 (D-lysine 5,6-aminomutase, alpha subunit); AKU10974.1 (L-beta-lysine 5,6-aminomutase, beta subunit)
Helix_turn_helix ASNC type: AKU10224.1 (Leucine-responsive regulatory protein); AKU10669.1 (Transcriptional regulator, AsnC family); AKU10969.1 (Transcriptional regulator, AsnC family); AKU11827.1 (Transcriptional regulator, AsnC family); AKU13073.1 (Transcriptional regulator, AsnC family)
Mixed, incl. Cell wall organization, and Reproduction: AKU09917.1 (L-alanine dehydrogenase); AKU10008.1 (Rod shape-determining protein); AKU10009.1 (Rod shape-determining MreC transmembrane protein); AKU10010.1 (Rod shape-determining MreD transmembrane protein); mrdA (Penicillin-binding protein 2); mrdB (Rod shape-determining protein); rlpA (Lipoprotein A); AKU10014.1 (D-alanyl-D-alanine carboxypeptidase); AKU10071.1 (Lytic transglycosylase); AKU10222.1 (Alanine racemase); AKU10443.1 (Transglycosylase); AKU10447.1 (Putative patatin); AKU10448.1 (D-alanyl-D-alanine carboxypeptidase); murA (UDP-N-acetylglucosamine 1-carboxyvinyltransferase); AKU11727.1 (Peptidyl-prolyl cis-trans isomerase D); AKU12053.1 (Membrane-bound lytic murein transglycosylase D); AKU12801.1 (Hypothetical protein); glmM (Phosphoglucosamine mutase); AKU12966.1 (Hypothetical protein); murI (Glutamate racemase); AKU13197.1 (N-acetylmuramoyl-L-alanine amidase); lspA (Lipoprotein signal peptidase); AKU13201.1 (FKBP-type peptidyl-prolyl cis-trans isomerase SlpA); AKU13263.1 (Lytic transglycosylase); AKU13644.1 (Ornithine cyclodeaminase); AKU13672.1 (Hypothetical protein); ftsZ (Cell division protein); ftsA (Cell division protein FTSA); ftsQ (Cell division transmembrane protein); ddl (D-alanine-D-alanine ligase); murC (UDP-N-acetylmuramate--L-alanine ligase); murG (Undecaprenyldiphospho-muramoylpentapeptide beta-N- acetylglucosaminylt); ftsW (Cell division protein); murD (UDP-N-acetylmuramoyl-L-alanyl-D-glutamate synthetase); mraY (phospho-N-acetylmuramoyl-pentapeptide- transferase); murF (UDP-N-acetylmuramoylalanyl-D-glutamyl-2, 6-diaminopimelate-D-alanyl-D-); murE (UDP-N-acetylmuramoylalanyl-D-glutamate-2,6-diami no-pimelate ligase); ftsI (Cell division protein FtsI); ftsL (Putative cell division protein); rsmH (S-adenosyl-methyltransferase MraW); mraZ (Cell division protein); AKU13689.1 (Hypothetical protein); mpl (UDP-N-acetylmuramate:L-alanyl-gamma-D-glutamyl- meso-diaminopimelate l); glmS (Glucosamine--fructose-6-phosphate aminotransferase); glmU (UDP-N-acetylglucosamine pyrophosphorylase/diamine N-acetyltransferase); AKU14062.1 (Penicillin-binding protein 1A); AKU14070.1 (D-alanyl-D-alanine carboxypeptidase); AKU14160.1 (Putative transglycosylase); AKU14196.1 (Putative peptidoglycan amidase, C-terminal); murB (UDP-N-acetylenolpyruvoylglucosamine reductase)
Bacterial regulatory helix-turn-helix protein, lysR family, and Arabinose-binding domain of AraC transcription regulator, N-term: gcdR (GcdR); AKU09936.1 (Transcriptional regulator); AKU09942.1 (LysR family transcriptional regulator); AKU10254.1 (Transcriptional regulator, LysR family); AKU10263.1 (Transcriptional regulator, LysR family); AKU10278.1 (Transcriptional regulator, LysR family); AKU10439.1 (Hypothetical protein); AKU10440.1 (Glycine cleavage system transcriptional activator); AKU10441.1 (Fe-S oxidoreductase); AKU10442.1 (N-acetyl-anhydromuranmyl-L-alanine amidase); AKU10573.1 (Putative HTRA-like serine protease); AKU10574.1 (Hypothetical protein); AKU10935.1 (LysR family transcriptional regulator); AKU10936.1 (Regulatory helix-turn-helix protein); AKU11004.1 (Transcriptional regulator, LysR family); AKU11026.1 (LysR family transcriptional regulator); AKU11068.1 (Transcriptional regulator, LysR family); AKU11069.1 (Transcriptional regulator, LysR family); AKU11090.1 (Transcriptional regulator, LysR family); AKU11091.1 (Alpha/beta hydrolase fold); AKU11101.1 (LysR family transcriptional regulator); AKU11102.1 (Mandelate racemase/muconate lactonizing protein); AKU11120.1 (LysR family transcriptional regulator); AKU11199.1 (Transcriptional regulator, LysR family); AKU11443.1 (Hypothetical protein); AKU11444.1 (Putative kinase); AKU11447.1 (LysR family transcriptional regulator); AKU11804.1 (LysR family transcriptional regulator); AKU11921.1 (Transcriptional regulator, AraC family); AKU12283.1 (LysR family transcriptional regulator); AKU12284.1 (Hypothetical protein); AKU12286.1 (LysR family transcriptional regulator); AKU12287.1 (Transcription elongation factor); AKU12354.1 (LysR family transcriptional regulator); AKU12529.1 (LysR family transcriptional regulator); AKU12844.1 (Transcriptional regulator, LysR family); AKU13036.1 (Hypothetical protein); AKU13045.1 (Transcriptional regulator CysB-like protein); AKU13047.1 (tRNA pseudouridine synthase C); AKU13065.1 (acetyl-CoA synthetase); AKU13069.1 (Transcriptional regulatory protein); AKU13071.1 (Transcriptional regulator, LysR family); AKU13153.1 (Transcriptional regulator, LysR family); AKU13154.1 (2-haloalkanoic acid dehalogenase); AKU13155.1 (Permease); AKU13186.1 (LysR family transcriptional regulator, glycine cleavage system transcr); AKU13974.1 (Transcriptional regulator, AraC family); AKU14039.1 (Transcriptional regulator, LysR family); AKU14040.1 (Short-chain dehydrogenase/reductase SDR); AKU14041.1 (Hypothetical protein); AKU14102.1 (Transcriptional regulator, LysR family); AKU14292.1 (LysR family transcriptional regulator); AKU14481.1 (Transcriptional regulator, LysR family)
